L-histidine biosynthesis in Mediterraneibacter faecis

Class: Amino-acid biosynthesis. Proteins placed by automatic annotation (unreviewed entries).

Sub-pathway: L-histidine from 5-phospho-alpha-D-ribose 1-diphosphate
Step 1 of 9: ATP phosphoribosyltransferase (EC 2.4.2.17). Genes: hisG (GMD21_00210, A0A844K927)
  1-(5-phospho-beta-D-ribosyl)-ATP + diphosphate = 5-phospho-alpha-D-ribose 1-diphosphate + ATP [RHEA:18473]
Step 3 of 9: phosphoribosyl-AMP cyclohydrolase (EC 3.5.4.19); phosphoribosyl-ATP diphosphatase (EC 3.6.1.31). Genes: hisI (GMD21_00225, A0A844K9M5)
  1-(5-phospho-beta-D-ribosyl)-5'-AMP + H2O = 1-(5-phospho-beta-D-ribosyl)-5-[(5-phospho-beta-D-ribosylamino)methylideneamino]imidazole-4-carboxamide [RHEA:20049]
  1-(5-phospho-beta-D-ribosyl)-ATP + H2O = 1-(5-phospho-beta-D-ribosyl)-5'-AMP + diphosphate + H(+) [RHEA:22828]
Step 5 of 9: imidazole glycerol-phosphate synthase (EC 4.3.2.10). Genes: hisF (GMD21_13085, A0A844KID4)
  5-[(5-phospho-1-deoxy-D-ribulos-1-ylimino)methylamino]-1-(5-phospho-beta-D-ribosyl)imidazole-4-carboxamide + L-glutamine = D-erythro-1-(imidazol-4-yl)glycerol 3-phosphate + 5-amino-1-(5-phospho-beta-D-ribosyl)imidazole-4-carboxamide + L-glutamate + H(+) [RHEA:24793]
Step 5 of 9: imidazole glycerol-phosphate synthase (EC 4.3.2.10); glutaminase (EC 3.5.1.2). Genes: hisH (GMD21_13090, A0A844KHM2)
  5-[(5-phospho-1-deoxy-D-ribulos-1-ylimino)methylamino]-1-(5-phospho-beta-D-ribosyl)imidazole-4-carboxamide + L-glutamine = D-erythro-1-(imidazol-4-yl)glycerol 3-phosphate + 5-amino-1-(5-phospho-beta-D-ribosyl)imidazole-4-carboxamide + L-glutamate + H(+) [RHEA:24793]
  L-glutamine + H2O = L-glutamate + NH4(+) [RHEA:15889]
Step 6 of 9: imidazoleglycerol-phosphate dehydratase (EC 4.2.1.19). Genes: hisB (GMD21_00220, A0A844K9C8)
  D-erythro-1-(imidazol-4-yl)glycerol 3-phosphate = 3-(imidazol-4-yl)-2-oxopropyl phosphate + H2O [RHEA:11040]
Step 7 of 9: histidinol-phosphate transaminase (EC 2.6.1.9). Genes: hisC (GMD21_05120, A0A844KCN3)
  L-histidinol phosphate + 2-oxoglutarate = 3-(imidazol-4-yl)-2-oxopropyl phosphate + L-glutamate [RHEA:23744]
Step 8 of 9: histidinol-phosphatase (EC 3.1.3.15). Genes: GMD21_05370 (A0A844KC26)
  L-histidinol phosphate + H2O = L-histidinol + phosphate [RHEA:14465]
Step 9 of 9: histidinol dehydrogenase (EC 1.1.1.23). Genes: hisD (GMD21_00215, A0A844KA48)
  L-histidinol + 2 NAD(+) + H2O = L-histidine + 2 NADH + 3 H(+) [RHEA:20641]

Not placed at a step:
Other members. Genes: hisZ (GMD21_00205, A0A844KAW4)
